Pentose and glucuronate interconversions - Chryseobacterium gallinarum
KEGG pathway cgn00040
Organism: Chryseobacterium gallinarum (Prokaryotes > Bacteria > Bacteroidota > Chryseobacterium)
The steps and any description are KEGG's general ones. This genome's genes are matched to them by orthology.
Class: Metabolism > Carbohydrate metabolism

## Reactions
- UDP-glucose <=> UDP-glucuronate. UDP-glucose + H2O + 2 NAD+ <=> UDP-glucuronate + 2 NADH + 2 H+ (R00286, EC 1.1.1.22). Catalysed by UDPglucose 6-dehydrogenase: OK18_09610.
- D-Ribulose 5-phosphate <=> D-Xylulose 5-phosphate (R01529, EC 5.1.3.1). Catalysed by ribulose-phosphate 3-epimerase: OK18_16550.
